# Lipid metabolism > lipid droplet-associated activities

Organism: Arabidopsis thaliana
Source: MapMan bin assignment (PLAZA 5.0)

Lipid metabolism > lipid droplet-associated activities > lipid droplet biogenesis factor (SEIPIN) (3):
AT1G29760 AT2G34380 AT5G16460

Lipid metabolism > lipid droplet-associated activities > lipid droplet structural protein (OLEOSIN/OLO) (17):
OLEO1, GRP18, GRP17, OLEO2, GRP16, OLEO4, OLEO3, AT1G48990, GRP19, AT3G01570, GRP14, AT5G07571, AT5G07600, AT3G18570, GRP20, AT2G25890, AT5G61610

Lipid metabolism > lipid droplet-associated activities > peroxygenase (CALEOSIN/CLO/PXG) (8):
ATS1, AT1G23240, AT1G23250, CLO4, ATPXG2, RD20, AT1G70680, AT5G29560

Lipid metabolism > lipid droplet-associated activities > dehydrogenase (STEROLEOSIN/SLO/HSD) (7):
HSD1, HSD2, HSD3, HSD4, HSD5, HSD6, HSD7

Lipid metabolism > lipid droplet-associated activities > associated factor (LDAP) (3):
- AT1G67360 (Rubber elongation factor protein (REF))
- AT2G47780 (Rubber elongation factor protein (REF))
- AT3G05500 (Rubber elongation factor protein (REF))

Lipid metabolism > lipid droplet-associated activities > associated factor (LDIP) (1):
- AT5G16550 (voltage-dependent L-type calcium channel subunit)

Lipid metabolism > lipid droplet-associated activities > associated factor (OBAP) (5):
- AT1G05510 (naphthalene 1,2-dioxygenase subunit alpha (DUF1264))
- AT1G29680 (histone acetyltransferase (DUF1264))
- AT2G31985 (lipoprotein (DUF1264))
- AT4G18920 (histone acetyltransferase (DUF1264))
- AT5G45690 (histone acetyltransferase (DUF1264))

Identifier: 5.9
Parent bin: Lipid metabolism
Child terms with annotated genes: Lipid metabolism > lipid droplet-associated activities > lipid droplet biogenesis factor (SEIPIN) (3); Lipid metabolism > lipid droplet-associated activities > lipid droplet structural protein (OLEOSIN/OLO) (17); Lipid metabolism > lipid droplet-associated activities > peroxygenase (CALEOSIN/CLO/PXG) (8); Lipid metabolism > lipid droplet-associated activities > dehydrogenase (STEROLEOSIN/SLO/HSD) (7); Lipid metabolism > lipid droplet-associated activities > associated factor (LDAP) (3); Lipid metabolism > lipid droplet-associated activities > associated factor (LDIP) (1); Lipid metabolism > lipid droplet-associated activities > associated factor (OBAP) (5)
